One subsystem of ecModel_batch (Yeast-Species-GEMs, ec_Tetrapisispora_blattae_GEM), a genome-scale metabolic model of Henningerozyma blattae: 18 reactions and 17 genes.

reaction | equation | compartment | EC | gene rule | PMID
V-ATPase, Golgi | ATP [cytoplasm] + H+ [cytoplasm] + H2O [cytoplasm] → ADP [cytoplasm] + 2 H+ [Golgi] + phosphate [cytoplasm] | several | 3.1.-.-, 3.6.3.14 | VMA2 [I2H0Y2_TETBL] and VMA1 [I2H3J4_TETBL] and VMA3 [I2H0S9_TETBL] and VMA8 [I2H6N5_TETBL] and VMA7 [I2H6K5_TETBL] and VMA16 [I2GXH0_TETBL] and VMA10 [I2GVD2_TETBL] and VMA5 [I2GUT0_TETBL] and VMA6 [I2GZA2_TETBL] and STV1 [I2GYJ6_TETBL] and VMA4 [I2H4D8_TETBL] and VMA11 [I2GV70_TETBL] and VMA13 [I2H8P1_TETBL] | -
V-ATPase, vacuole | ATP [cytoplasm] + H+ [cytoplasm] + H2O [cytoplasm] → ADP [cytoplasm] + 2 H+ [vacuole] + phosphate [cytoplasm] | several | 3.1.-.-, 3.6.3.14 | VMA2 [I2H0Y2_TETBL] and VMA1 [I2H3J4_TETBL] and VMA3 [I2H0S9_TETBL] and VMA8 [I2H6N5_TETBL] and VMA7 [I2H6K5_TETBL] and VMA16 [I2GXH0_TETBL] and VMA10 [I2GVD2_TETBL] and VMA5 [I2GUT0_TETBL] and VMA6 [I2GZA2_TETBL] and VPH1 [YOR270C] and VMA4 [I2H4D8_TETBL] and VMA11 [I2GV70_TETBL] and VMA13 [I2H8P1_TETBL] | -
phosphatidylinositol 3-kinase (1-16:0, 2-16:1), vacuolar membrane (No1) | 1-phosphatidyl-1D-myo-inositol (1-16:0, 2-16:1) [vacuolar membrane] + ATP [vacuolar membrane] + 0.00035088 prot_I2GWF6 [cytoplasm] + 0.00035088 prot_I2H7M2 [cytoplasm] → H+ [vacuolar membrane] + ADP [vacuolar membrane] + 1-phosphatidyl-1D-myo-inositol 3-phosphate (1-16:0, 2-16:1) [vacuolar membrane] | several | - | VPS15 [I2GWF6_TETBL] and VPS34 [I2H7M2_TETBL] | -
PI 3-P 5-kinase (1-16:0, 2-16:1), vacuolar membrane | ATP + 1-phosphatidyl-1D-myo-inositol 3-phosphate (1-16:0, 2-16:1) → H+ + ADP + 1-phosphatidyl-1D-myo-inositol 3,5-bisphosphate (1-16:0, 2-16:1) | vacuolar membrane | 2.7.1.150 | FAB1 [I2GXE2_TETBL] | -
phosphatidylinositol 3-kinase (1-16:1, 2-16:1), vacuolar membrane (No1) | ATP [vacuolar membrane] + 1-phosphatidyl-1D-myo-inositol (1-16:1, 2-16:1) [vacuolar membrane] + 0.00035088 prot_I2GWF6 [cytoplasm] + 0.00035088 prot_I2H7M2 [cytoplasm] → H+ [vacuolar membrane] + ADP [vacuolar membrane] + 1-phosphatidyl-1D-myo-inositol 3-phosphate (1-16:1, 2-16:1) [vacuolar membrane] | several | - | VPS15 [I2GWF6_TETBL] and VPS34 [I2H7M2_TETBL] | -
PI 3-P 5-kinase (1-16:1, 2-16:1), vacuolar membrane | ATP + 1-phosphatidyl-1D-myo-inositol 3-phosphate (1-16:1, 2-16:1) → H+ + ADP + 1-phosphatidyl-1D-myo-inositol 3,5-bisphosphate (1-16:1, 2-16:1) | vacuolar membrane | 2.7.1.150 | FAB1 [I2GXE2_TETBL] | -
phosphatidylinositol 3-kinase (1-18:0, 2-16:1), vacuolar membrane (No1) | ATP [vacuolar membrane] + 1-phosphatidyl-1D-myo-inositol (1-18:0, 2-16:1) [vacuolar membrane] + 0.00035088 prot_I2GWF6 [cytoplasm] + 0.00035088 prot_I2H7M2 [cytoplasm] → H+ [vacuolar membrane] + ADP [vacuolar membrane] + 1-phosphatidyl-1D-myo-inositol 3-phosphate (1-18:0, 2-16:1) [vacuolar membrane] | several | - | VPS15 [I2GWF6_TETBL] and VPS34 [I2H7M2_TETBL] | -
PI 3-P 5-kinase (1-18:0, 2-16:1), vacuolar membrane | ATP + 1-phosphatidyl-1D-myo-inositol 3-phosphate (1-18:0, 2-16:1) → H+ + ADP + 1-phosphatidyl-1D-myo-inositol 3,5-bisphosphate (1-18:0, 2-16:1) | vacuolar membrane | 2.7.1.150 | FAB1 [I2GXE2_TETBL] | -
phosphatidylinositol 3-kinase (1-18:1, 2-16:1), vacuolar membrane (No1) | ATP [vacuolar membrane] + 1-phosphatidyl-1D-myo-inositol (1-18:1, 2-16:1) [vacuolar membrane] + 0.00035088 prot_I2GWF6 [cytoplasm] + 0.00035088 prot_I2H7M2 [cytoplasm] → H+ [vacuolar membrane] + ADP [vacuolar membrane] + 1-phosphatidyl-1D-myo-inositol 3-phosphate (1-18:1, 2-16:1) [vacuolar membrane] | several | - | VPS15 [I2GWF6_TETBL] and VPS34 [I2H7M2_TETBL] | -
PI 3-P 5-kinase (1-18:1, 2-16:1), vacuolar membrane | ATP + 1-phosphatidyl-1D-myo-inositol 3-phosphate (1-18:1, 2-16:1) → H+ + ADP + 1-phosphatidyl-1D-myo-inositol 3,5-bisphosphate (1-18:1, 2-16:1) | vacuolar membrane | 2.7.1.150 | FAB1 [I2GXE2_TETBL] | -
phosphatidylinositol 3-kinase (1-16:0, 2-18:1), vacuolar membrane (No1) | ATP [vacuolar membrane] + 1-phosphatidyl-1D-myo-inositol (1-16:0, 2-18:1) [vacuolar membrane] + 0.00035088 prot_I2GWF6 [cytoplasm] + 0.00035088 prot_I2H7M2 [cytoplasm] → H+ [vacuolar membrane] + ADP [vacuolar membrane] + 1-phosphatidyl-1D-myo-inositol 3-phosphate (1-16:0, 2-18:1) [vacuolar membrane] | several | - | VPS15 [I2GWF6_TETBL] and VPS34 [I2H7M2_TETBL] | -
PI 3-P 5-kinase (1-16:0, 2-18:1), vacuolar membrane | ATP + 1-phosphatidyl-1D-myo-inositol 3-phosphate (1-16:0, 2-18:1) → H+ + ADP + 1-phosphatidyl-1D-myo-inositol 3,5-bisphosphate (1-16:0, 2-18:1) | vacuolar membrane | 2.7.1.150 | FAB1 [I2GXE2_TETBL] | -
phosphatidylinositol 3-kinase (1-16:1, 2-18:1), vacuolar membrane (No1) | ATP [vacuolar membrane] + 1-phosphatidyl-1D-myo-inositol (1-16:1, 2-18:1) [vacuolar membrane] + 0.00035088 prot_I2GWF6 [cytoplasm] + 0.00035088 prot_I2H7M2 [cytoplasm] → H+ [vacuolar membrane] + ADP [vacuolar membrane] + 1-phosphatidyl-1D-myo-inositol 3-phosphate (1-16:1, 2-18:1) [vacuolar membrane] | several | - | VPS15 [I2GWF6_TETBL] and VPS34 [I2H7M2_TETBL] | -
PI 3-P 5-kinase (1-16:1, 2-18:1), vacuolar membrane | ATP + 1-phosphatidyl-1D-myo-inositol 3-phosphate (1-16:1, 2-18:1) → H+ + ADP + 1-phosphatidyl-1D-myo-inositol 3,5-bisphosphate (1-16:1, 2-18:1) | vacuolar membrane | 2.7.1.150 | FAB1 [I2GXE2_TETBL] | -
phosphatidylinositol 3-kinase (1-18:0, 2-18:1), vacuolar membrane (No1) | ATP [vacuolar membrane] + 1-phosphatidyl-1D-myo-inositol (1-18:0, 2-18:1) [vacuolar membrane] + 0.00035088 prot_I2GWF6 [cytoplasm] + 0.00035088 prot_I2H7M2 [cytoplasm] → H+ [vacuolar membrane] + ADP [vacuolar membrane] + 1-phosphatidyl-1D-myo-inositol 3-phosphate (1-18:0, 2-18:1) [vacuolar membrane] | several | - | VPS15 [I2GWF6_TETBL] and VPS34 [I2H7M2_TETBL] | -
PI 3-P 5-kinase (1-18:0, 2-18:1), vacuolar membrane | ATP + 1-phosphatidyl-1D-myo-inositol 3-phosphate (1-18:0, 2-18:1) → H+ + ADP + 1-phosphatidyl-1D-myo-inositol 3,5-bisphosphate (1-18:0, 2-18:1) | vacuolar membrane | 2.7.1.150 | FAB1 [I2GXE2_TETBL] | -
phosphatidylinositol 3-kinase (1-18:1, 2-18:1), vacuolar membrane (No1) | ATP [vacuolar membrane] + 1-phosphatidyl-1D-myo-inositol (1-18:1, 2-18:1) [vacuolar membrane] + 0.00035088 prot_I2GWF6 [cytoplasm] + 0.00035088 prot_I2H7M2 [cytoplasm] → H+ [vacuolar membrane] + ADP [vacuolar membrane] + 1-phosphatidyl-1D-myo-inositol 3-phosphate (1-18:1, 2-18:1) [vacuolar membrane] | several | - | VPS15 [I2GWF6_TETBL] and VPS34 [I2H7M2_TETBL] | -
PI 3-P 5-kinase (1-18:1, 2-18:1), vacuolar membrane | ATP + 1-phosphatidyl-1D-myo-inositol 3-phosphate (1-18:1, 2-18:1) → H+ + ADP + 1-phosphatidyl-1D-myo-inositol 3,5-bisphosphate (1-18:1, 2-18:1) | vacuolar membrane | 2.7.1.150 | FAB1 [I2GXE2_TETBL] | -

Genes: FAB1, VMA2, VMA1, VMA3, VMA8, VMA7, VMA16, VMA10, VMA5, VMA6, STV1, VMA4, VMA11, VMA13, VPH1, VPS15, VPS34

Subsystem: Phagosome